One subsystem of EMBL GEMs Novosphingobium rosa NBRC 15208, a genome-scale metabolic model of Novosphingobium rosa NBRC 15208: 3 reactions and 7 genes.
The model file names no subsystems; reactions are grouped by the subsystem or pathway that their identifiers have in BiGG, VMH, KEGG or MetaCyc, so a group may be only a fragment of its pathway.

1. Acyl-CoA dehydrogenase (butanoyl-CoA), EC 1.3.99.2
   Crotonoyl-CoA + H+ + NADH → Butanoyl-CoA + NAD+  (cytosol)
   Genes: WP_068081305.1 or WP_068084635.1 or WP_068086617.1 or WP_068092064.1

2. Acyl-CoA dehydrogenase (hexanoyl-CoA), EC 1.3.1.44
   H+ + Trans-Hex-2-enoyl-CoA + NADH → Hexanoyl-CoA (n-C6:0CoA) + NAD+  (cytosol)
   Genes: WP_068081305.1 or WP_068086617.1 or WP_068092064.1

3. Fatty acid  CoA ligase  tetradecanoate
   ATP + CoA + Tetradecanoate (n-C14:0) → AMP + Diphosphate + Tetradecanoyl-CoA (n-C14:0CoA)  (cytosol)
   Genes: WP_068090192.1 or WP_068090309.1 or WP_084454818.1

Subsystem: Fatty Acid Degradation